L-cysteine biosynthesis in Martelella alba

Class: Amino-acid biosynthesis. Proteins placed by automatic annotation (unreviewed entries).

Sub-pathway: L-cysteine from L-serine
Step 1 of 2: serine O-acetyltransferase (EC 2.3.1.30). Genes: cysE (FJU08_13655, A0A506U570)
  L-serine + acetyl-CoA = O-acetyl-L-serine + CoA [RHEA:24560]
